DNA replication - Corynebacterium amycolatum
KEGG pathway camc03030
Organism: Corynebacterium amycolatum (Prokaryotes > Bacteria > Actinomycetota > Corynebacterium)
Derived from the reference map by orthology, which does not show that the pathway is active here.
Class: Genetic Information Processing > Replication and repair

## Genes
* I6I65_00910: 3'-5' exonuclease [K02342; EC 2.7.7.7]
* I6I65_01065: 3'-5' exonuclease [K02342; EC 2.7.7.7]
* I6I65_03645: DNA polymerase III subunit epsilon [K02342; EC 2.7.7.7]
* I6I65_03940: DEDD exonuclease domain-containing protein [K02342; EC 2.7.7.7]
* I6I65_08330: DNA polymerase III subunit epsilon [K02342; EC 2.7.7.7]
* dnaE (I6I65_03695): DNA polymerase III subunit alpha [K02337; EC 2.7.7.7]
* I6I65_08285: DNA polymerase III subunit gamma and tau [K02343; EC 2.7.7.7]
* I6I65_08705: DNA polymerase III subunit delta' [K02341; EC 2.7.7.7]
* I6I65_00055: DNA polymerase III subunit delta [K02340; EC 2.7.7.7]
* dnaN (I6I65_07535): DNA polymerase III subunit beta [K02338; EC 2.7.7.7]
* dnaB (I6I65_07355): replicative DNA helicase [K02314; EC 5.6.2.3]
* I6I65_04370: DNA primase [K02316; EC 2.7.7.101]
* I6I65_07365: single-stranded DNA-binding protein [K03111]
* I6I65_10615: single-stranded DNA-binding protein [K03111]
* I6I65_10775: single-stranded DNA-binding protein [K03111]
* I6I65_03130: ribonuclease HI [K03469; EC 3.1.26.4]
* I6I65_04185: histidine phosphatase family protein [K22316; EC 3.1.26.4, 3.1.3.73]
* I6I65_01385: ribonuclease HII [K03470; EC 3.1.26.4]
* polA (I6I65_03360): DNA polymerase I [K02335; EC 2.7.7.7]
* ligA (I6I65_00915): NAD-dependent DNA ligase LigA [K01972; EC 6.5.1.2]
